L-histidine degradation into L-glutamate in Cupriavidus agavae

Class: Amino-acid degradation. Proteins placed by automatic annotation (unreviewed entries).

Sub-pathway: N-formimidoyl-L-glutamate from L-histidine
Step 1 of 3: histidine ammonia-lyase (EC 4.3.1.3). Genes: hutH (EV147_0232, A0A4Q7S452)
  L-histidine = trans-urocanate + NH4(+) [RHEA:21232]
Step 2 of 3: urocanate hydratase (EC 4.2.1.49). Genes: hutU (EV147_0233, A0A4Q7S5X2)
  4-imidazolone-5-propanoate = trans-urocanate + H2O [RHEA:13101]
Step 3 of 3: imidazolonepropionase (EC 3.5.2.7). Genes: hutI (EV147_0235, A0A4V2FHS0)
  4-imidazolone-5-propanoate + H2O = N-formimidoyl-L-glutamate [RHEA:23660]
